Slc41a1
Organism: Mus musculus (translated from human by orthology)
Identifier: Q8BJA2
Protein name: Solute carrier family 41 member 1

Regulation collected from pathway and interaction resources:
- Ar (Androgen receptor) regulates transcription of Slc41a1 [HTRIdb; PMID 20610535]
- E2f4 (Transcription factor E2F4) regulates transcription of Slc41a1 [HTRIdb; PMID 17531812]